Pathway: Butanoate metabolism - Flavobacterium cyclinae
KEGG pathway fcc00650
Organism: Flavobacterium cyclinae (Prokaryotes > Bacteria > Bacteroidota > Flavobacterium)
Genes are placed on KEGG's reference pathway by orthology. The organism may not use every step.
Class: Metabolism > Carbohydrate metabolism

[Reactions]
* Acetyl-CoA <=> Acetoacetyl-CoA. 2 Acetyl-CoA <=> CoA + Acetoacetyl-CoA (R00238, EC 2.3.1.9). Catalysed by acetyl-CoA C-acetyltransferase: LOS86_06345.
* (S)-3-Hydroxy-3-methylglutaryl-CoA => Acetoacetate + Acetyl-CoA. (S)-3-Hydroxy-3-methylglutaryl-CoA <=> Acetyl-CoA + Acetoacetate (R01360, EC 4.1.3.4). Catalysed by hydroxymethylglutaryl-CoA lyase: LOS86_05050.
* Succinate semialdehyde => Succinate. Succinate semialdehyde + NAD+ + H2O <=> Succinate + NADH + H+ (R00713, EC 1.2.1.16). Catalysed by succinate-semialdehyde dehydrogenase / glutarate-semialdehyde dehydrogenase: LOS86_01165.
* Succinate semialdehyde => Succinate. Succinate semialdehyde + NADP+ + H2O <=> Succinate + NADPH + H+ (R00714, EC 1.2.1.16, 1.2.1.79). Catalysed by succinate-semialdehyde dehydrogenase / glutarate-semialdehyde dehydrogenase: LOS86_01165.
* Acetoacetate <=> Acetoacetyl-CoA. Succinyl-CoA + Acetoacetate <=> Succinate + Acetoacetyl-CoA (R00410, EC 2.8.3.5). Catalysed by 3-oxoacid CoA-transferase subunit A: LOS86_00610; 3-oxoacid CoA-transferase subunit B: LOS86_00615.
* Succinate <=> Fumarate. Quinone + Succinate <=> Hydroquinone + Fumarate (R02164, EC 1.3.5.1). Catalysed by succinate dehydrogenase flavoprotein subunit: LOS86_13165; succinate dehydrogenase iron-sulfur subunit: LOS86_13160.
* Pyruvate => (S)-2-Acetolactate. (S)-2-Acetolactate + CO2 <=> 2 Pyruvate (R00226, EC 2.2.1.6). Catalysed by acetolactate synthase I/II/III large subunit: ilvB (LOS86_06560).
* Crotonoyl-CoA => Butanoyl-CoA. Butanoyl-CoA + NAD+ <=> Crotonoyl-CoA + NADH + H+ (R01171, EC 1.3.1.44). Catalysed by enoyl-[acyl-carrier protein] reductase / trans-2-enoyl-CoA reductase (NAD+): LOS86_09205.
* Crotonoyl-CoA <=> (S)-3-Hydroxybutanoyl-CoA. (S)-3-Hydroxybutanoyl-CoA <=> Crotonoyl-CoA + H2O (R03026, EC 4.2.1.150). Catalysed by short-chain-enoyl-CoA hydratase: LOS86_00755.
* (S)-3-Hydroxybutanoyl-CoA <=> Acetoacetyl-CoA. (S)-3-Hydroxybutanoyl-CoA + NAD+ <=> Acetoacetyl-CoA + NADH + H+ (R01975, EC 1.1.1.35). Catalysed by 3-hydroxyacyl-CoA dehydrogenase: LOS86_08320.
* (S)-3-Hydroxybutanoyl-CoA <=> Acetoacetyl-CoA. (S)-3-Hydroxybutanoyl-CoA + NADP+ <=> Acetoacetyl-CoA + NADPH + H+ (R01976, EC 1.1.1.157). Catalysed by 3-hydroxybutyryl-CoA dehydrogenase: LOS86_09145.
* Maleic acid <=> Fumarate (R01087, EC 5.2.1.1). Catalysed by maleate isomerase: LOS86_07910.
